Lysine metabolism in Virgibacillus senegalensis SK 1
Subsystem of AGORA2 Virgibacillus senegalensis SK 1, a genome-scale metabolic model of Virgibacillus senegalensis SK 1, version 2.01. It holds 6 reactions and 5 genes.

reaction | equation | compartment | EC | gene rule | PMID
Acetyl-L,L-diaminopimelate aminotransferase | 2-Oxoglutarate + N6-Acetyl-LL-2,6-diaminoheptanedioate ⇌ N Acetyl L 2 amino 6 oxopimelate + L-glutamate | cytosol | 2.6.1.- | BN1067_RS16065 | -
N-acetyl-L,L-diaminopimelate deacetylase irreversible | H2O + N6-Acetyl-LL-2,6-diaminoheptanedioate → LL-2,6-Diaminoheptanedioate + Acetate | cytosol | - | BN1067_RS16010 | -
diaminopimelate epimerase | LL-2,6-Diaminoheptanedioate ⇌ meso-2,6-Diaminoheptanedioate | cytosol | 5.1.1.7 | BN1067_RS10325 | -
diaminopimelate decarboxylase | meso-2,6-Diaminoheptanedioate + H+ → CO2 + L-lysine | cytosol | 4.1.1.20 | BN1067_RS13315 | -
lysine decarboxylase | H+ + L-lysine → 1,5-Diaminopentane + CO2 | cytosol | 4.1.1.18 | BN1067_RS15905 | -
L-2-Amino-6-oxopimelate conversion to 2,3,4,5-Tetrahydrodipicolinate (spontaneous) | L-2-Amino-6-oxopimelate → H2O + H+ + 2,3,4,5-Tetrahydrodipicolinate | cytosol | - | - | -

Genes: BN1067_RS16065, BN1067_RS16010, BN1067_RS13315, BN1067_RS10325, BN1067_RS15905